# Vesicle trafficking > ER export trafficking > Coat protein II (COPII) coatomer machinery > coat protein complex > Sec23/24 cargo adaptor subcomplex > component Sec23

Organism: Oropetium thomaeum
Source: MapMan bin assignment (PLAZA 5.0)

Genes assigned to this bin (3):
- Ot_Chr2_g05665
- Ot_Chr4_g07519
- Ot_Chr9_g20404

Identifier: 22.1.1.1.3.1
Parent bin: Vesicle trafficking > ER export trafficking > Coat protein II (COPII) coatomer machinery > coat protein complex > Sec23/24 cargo adaptor subcomplex
